XMP biosynthesis via salvage pathway in Bauldia litoralis

Class: Purine metabolism. Proteins placed by automatic annotation (unreviewed entries).

Sub-pathway: XMP from xanthine
Step 1 of 1: xanthine phosphoribosyltransferase (EC 2.4.2.22); hypoxanthine phosphoribosyltransferase (EC 2.4.2.8). Genes: gpt (SAMN02982931_03513, A0A1G6DK14)
  XMP + diphosphate = xanthine + 5-phospho-alpha-D-ribose 1-diphosphate [RHEA:10800]
  GMP + diphosphate = guanine + 5-phospho-alpha-D-ribose 1-diphosphate [RHEA:25424]
  IMP + diphosphate = hypoxanthine + 5-phospho-alpha-D-ribose 1-diphosphate [RHEA:17973]
